CTP biosynthesis via de novo pathway in Arenimonas donghaensis DSM 18148 = HO3-R19

Class: Pyrimidine metabolism. Proteins placed by automatic annotation (unreviewed entries).

Sub-pathway: UDP from UMP (UMPK route)
Step 1 of 1: UMP kinase (EC 2.7.4.22). Genes: pyrH (N788_08035, A0A087MFM4)
  UMP + ATP = UDP + ADP [RHEA:24400]

Sub-pathway: CTP from UDP
Step 2 of 2: CTP synthase (glutamine hydrolyzing) (EC 6.3.4.2). Genes: pyrG (N788_04380, A0A087MJ07)
  UTP + L-glutamine + ATP + H2O = CTP + L-glutamate + ADP + phosphate + 2 H(+) [RHEA:26426]
  L-glutamine + H2O = L-glutamate + NH4(+) [RHEA:15889]
  UTP + NH4(+) + ATP = CTP + ADP + phosphate + 2 H(+) [RHEA:16597]
